AHSG
Organism: Canis lupus familiaris

Receptors in cell-cell communication lists:
- INSR: listed by ConnectomeDB2025; inferred from the human pair; PMID 7906861
- TLR4: listed by ConnectomeDB2025; inferred from the human pair; PMID 22842477